(S)-allantoin degradation in Actinacidiphila paucisporea

Class: Nitrogen metabolism. Proteins placed by automatic annotation (unreviewed entries).

Sub-pathway: (S)-ureidoglycolate from allantoate (aminidohydrolase route)
Step 1 of 1: allantoicase (EC 3.5.3.4). Genes: alc (SAMN05216499_11239, A0A1M7JTG8)
  allantoate + H2O = (S)-ureidoglycolate + urea [RHEA:11016]
